Organism: Candidatus Neoehrlichia procyonis str. RAC413. Proteins placed by automatic annotation (unreviewed entries).

Sub-pathway: glutaryl-CoA from L-lysine
Step 6 of 6: dihydrolipoyllysine-residue succinyltransferase (EC 2.3.1.61). Genes: sucB (NLO413_0863, A0A0F3NN32)
  N(6)-[(R)-dihydrolipoyl]-L-lysyl-[protein] + succinyl-CoA = N(6)-[(R)-S(8)-succinyldihydrolipoyl]-L-lysyl-[protein] + CoA [RHEA:15213]

Pathway: L-lysine degradation via saccharopine pathway (amino-acid degradation) in Candidatus Neoehrlichia procyonis str. RAC413.
